926748 targets
Arabidopsis lyrata, PlantRegMap

Method: promoter motif matches that lie in conserved elements or pass the FunTFBS conservation filter

Targets with a functional binding site (FunTFBS) (12):
324130, 476670, 479799, 485313, 485314, 486985, 490118, 493438, 919164, 922779, 934727, 942209

Targets with a motif in a conserved element (88):
484952 951334 927910 472794 326979 485080 901133 923905 476382 928811 918979 322284 483386 949395 949914 480744 484841 918980 492311 485228 474480 324009 481573 488540 496576
940820 348537 888595 472142 327073 943230 496578 910868 491815 936467 323329 486528 475126 941900 479578 942023 923914 351629 480541 311790 482744 487165 899070 481719 350245
485079 347366 945948 482227 496032 485327 903203 888609 496832 915106 481448 491231 945237 477829 488429 946141 339926 951505 911886 359101 934690 334664 950641 475103 316086
485747 950147 927733 479836 479215 932184 945238 329539 899207 355584 944726 486062 894175
